# embryonal tumor with multilayered rosettes

Organism: Mus musculus
Source: Rat Genome Database disease ontology annotations
Evidence codes: ISO sequence orthology

A central nervous system embryonal tumor that is characterized by the presence of multilayered rosette formation and typically the presence of amplification of the C19MC region on chromosome 19 (19q13.42) or rarely a DICER1 mutation.

Genes annotated directly (3):
- Crebbp (CREB binding protein): ISO from ClinVar PMID:27993330
- Ctnnb1 (catenin beta 1): ISO from ClinVar PMID:10213482
- Trp53 (transformation related protein 53): ISO from ClinVar PMID:10411893

Identifier: DOID:0081286
Synonyms: embryonal tumour with multilayered rosettes
Parent terms: is a central nervous system embryonal tumor
